Phosphatidylglycerol biosynthesis in Ascobolus immersus RN42

Class: Phospholipid metabolism. Proteins placed by automatic annotation (unreviewed entries).

Sub-pathway: phosphatidylglycerol from CDP-diacylglycerol
Step 1 of 2: CDP-diacylglycerol--glycerol-3-phosphate 1-phosphatidyltransferase (EC 2.7.8.5). Genes: BJ508DRAFT_418124 (A0A3N4HR46)
  a CDP-1,2-diacyl-sn-glycerol + sn-glycerol 3-phosphate = a 1,2-diacyl-sn-glycero-3-phospho-(1'-sn-glycero-3'-phosphate) + CMP + H(+) [RHEA:12593]
